Lelliottia_amnigena_S43_bc43_testmultiplegenomes (TheMEMOLab/SalmonMicrobialGenomeAtlas_SMGA): genome-scale metabolic model of Lelliottia amnigena
File Lelliottia_amnigena_S43_bc43_testmultiplegenomes.mat in the GitHub repository TheMEMOLab/SalmonMicrobialGenomeAtlas_SMGA.
Created by DEMETER, Molecular Systems Physiology group

The model has 1543 reactions, 1290 metabolites and 2377 genes. Metabolites by compartment: cytosol 1144, extracellular space 146.

Subsystems (reactions, genes):
- Transport, extracellular: 184, 516
- Glycerophospholipid metabolism: 161, 44
- Exchange/demand reaction: 156, 185
- Fatty acid synthesis: 119, 28
- Nucleotide interconversion: 89, 100
- Cell wall biosynthesis: 48, 89
- Glycolysis/gluconeogenesis: 38, 118
- Arginine and proline metabolism: 33, 64
- Lipopolysaccharide biosynthesis: 30, 43
- Methionine and cysteine metabolism: 27, 64
- Pyruvate metabolism: 27, 111
- Reactions with no subsystem: 27, 162
- Pentose phosphate pathway: 25, 55
- Glycine, serine, alanine, and threonine metabolism: 24, 56
- Starch and sucrose metabolism: 23, 60
- Fatty acid oxidation: 22, 20
- Pentose and glucuronate interconversions: 22, 52
- Ubiquinone and other terpenoid-quinone biosynthesis: 22, 29
- Citric acid cycle: 22, 64
- Pyrimidine synthesis: 22, 19
- NAD metabolism: 22, 34
- Folate metabolism: 21, 32
- Valine, leucine, and isoleucine metabolism: 19, 57
- Peptide metabolism: 18, 13
- Aminosugar metabolism: 16, 25
- Histidine metabolism: 15, 28
- Vitamin B12 metabolism: 14, 8
- Purine synthesis: 14, 19
- Terpenoid backbone biosynthesis: 14, 18
- Pyrimidine catabolism: 13, 17
- Vitamin B6 metabolism: 13, 21
- Vitamin B2 metabolism: 13, 32
- Phenylalanine metabolism: 13, 43
- Fructose and mannose metabolism: 13, 28
- Purine catabolism: 12, 14
- CoA synthesis: 12, 19
- Lysine metabolism: 11, 16
- Galactose metabolism: 10, 24
- Glutamate metabolism: 9, 40
- Tryptophan metabolism: 9, 16
- Alanine and aspartate metabolism: 9, 35
- Heme synthesis: 9, 18
- Glutathione metabolism: 8, 25
- Biotin metabolism: 8, 23
- Thiamine metabolism: 8, 12
- Glyoxylate and dicarboxylate metabolism: 8, 39
- Tyrosine metabolism: 7, 25
- Urea cycle: 7, 25
- Sulfur metabolism: 7, 18
- Propanoate metabolism: 6, 32
- Ascorbate and aldarate metabolism: 5, 7
- Butanoate metabolism: 5, 24
- Plant polysaccharide degradation: 5, 9
- Nucleotide salvage pathway: 4, 6
- Others: 4, 18
- Cholesterol metabolism: 4, 7
- Unassigned: 4, 3
- Methane metabolism: 3, 9
- Tetrahydrobiopterin metabolism: 3, 2
- Nucleotide sugar metabolism: 3, 7
- Nitrogen metabolism: 3, 6
- Inositol phosphate metabolism: 3, 1
- ROS detoxification: 3, 10
- Aminobenzoate degradation: 2, 3
- Beta-alanine metabolism: 2, 7
- Biosynthesis of siderophore group nonribosomal peptides: 2, 3
- Histone phosphorylation: 2, 5
- Oxidative phosphorylation: 2, 5
- Selenoamino acid metabolism: 2, 5
- Miscellaneous: 1, 4
- Squalene and cholesterol synthesis: 1, 2
- Lipoate metabolism: 1, 1